UDP-alpha-D-glucuronate biosynthesis in Caldicellulosiruptor acetigenus I77R1B

Class: Nucleotide-sugar biosynthesis. Proteins placed by automatic annotation (unreviewed entries).

Sub-pathway: UDP-alpha-D-glucuronate from UDP-alpha-D-glucose
Step 1 of 1: UDP-glucose 6-dehydrogenase (EC 1.1.1.22). Genes: Calkr_2446 (E4S7Y1)
  UDP-alpha-D-glucose + 2 NAD(+) + H2O = UDP-alpha-D-glucuronate + 2 NADH + 3 H(+) [RHEA:23596]
